Methionine Metabolism in Buchnera aphidicola Cinara confinis BCiconfinis
Subsystem of EMBL GEMs Buchnera aphidicola Cinara confinis BCiconfinis, a genome-scale metabolic model of Buchnera aphidicola Cinara confinis BCiconfinis. It holds 6 reactions and 1 gene.
The model file names no subsystems; reactions are grouped by the subsystem or pathway that their identifiers have in BiGG, VMH, KEGG or MetaCyc, so a group may be only a fragment of its pathway.

1. Adenosylhomocysteinase, EC 3.3.1.1
   S-Adenosyl-L-homocysteine + H2O ⇌ Adenosine + L-Homocysteine  (cytosol)

2. Methionine synthase, EC 2.1.1.13
   5-Methyltetrahydrofolate + L-Homocysteine → H+ + L-Methionine + 5,6,7,8-Tetrahydrofolate  (cytosol)
   Genes: WP_075431638.1

3. Methionine adenosyltransferase, EC 2.5.1.6
   ATP + H2O + L-Methionine → S-Adenosyl-L-methionine + Phosphate + Diphosphate  (cytosol)

4. METS, EC 2.1.1.13
   5-Methyltetrahydrofolate + L-Homocysteine → L-Methionine + 5,6,7,8-Tetrahydrofolate  (cytosol)
   Genes: WP_075431638.1

5. Homoserine O-succinyltransferase, EC 2.3.1.46
   L-Homoserine + Succinyl-CoA → CoA + O-Succinyl-L-homoserine  (cytosol)

6. O-succinylhomoserine lyase (H2S), EC 2.5.1.48
   Hydrogen sulfide + O-Succinyl-L-homoserine → H+ + L-Homocysteine + Succinate  (cytosol)